Phosphatidylglycerol biosynthesis in Thecamonas trahens ATCC 50062

Class: Phospholipid metabolism. Proteins placed by automatic annotation (unreviewed entries).

Sub-pathway: phosphatidylglycerol from CDP-diacylglycerol
Step 1 of 2: CDP-diacylglycerol--glycerol-3-phosphate 1-phosphatidyltransferase (EC 2.7.8.5). Genes: AMSG_07179 (A0A0L0DFC8)
  a CDP-1,2-diacyl-sn-glycerol + sn-glycerol 3-phosphate = a 1,2-diacyl-sn-glycero-3-phospho-(1'-sn-glycero-3'-phosphate) + CMP + H(+) [RHEA:12593]
